# Predicted complex ABCF1-C12orf43-ESF1
Organism: Homo sapiens
Complex Portal accession: CPX-24297

Components:
ABCF1 (ATP-binding cassette sub-family F member 1, UniProt Q8NE71)
C12orf43 (Protein CUSTOS, UniProt Q96C57)
ESF1 (ESF1 homolog, UniProt Q9H501)

hu.MAP: huMAP3_00820.1
Evidence: machine learning method evidence used in automatic assertion (ECO:0008004)